One subsystem of KBase model GCF_000312705.1, a genome-scale metabolic model of Anabaena sp. 90: 16 reactions and 18 genes.
The model file names no subsystems; reactions are grouped by the subsystem or pathway that their identifiers have in BiGG, VMH, KEGG or MetaCyc, so a group may be only a fragment of its pathway.

1. Cob(1)alamin transport via ABC system, EC 3.6.3.33
   H2O [cytosol] + ATP [cytosol] + Cbl [extracellular space] → ADP [cytosol] + Phosphate [cytosol] + H+ [cytosol] + Cbl [cytosol]
   Genes: ANA_RS16055

2. nonpolar-amino-acid-transporting ATPase, EC 3.6.3.22
   H2O [cytosol] + ATP [cytosol] + L-Leucine [extracellular space] → ADP [cytosol] + Phosphate [cytosol] + H+ [cytosol] + L-Leucine [cytosol]
   Genes: ANA_RS12655 or ANA_RS14625 or ANA_RS03445 or ANA_RS03455 or ANA_RS17915

3. spermidine transport via ABC system, EC 3.6.3.31
   H2O [cytosol] + ATP [cytosol] + Spermidine [extracellular space] → ADP [cytosol] + Phosphate [cytosol] + H+ [cytosol] + Spermidine [cytosol]
   Genes: ANA_RS03215 and ANA_RS06680 and ANA_RS03220 and ANA_RS02855 and ANA_RS03225

4. putrescine transport via ABC system, EC 3.6.3.31
   H2O [cytosol] + ATP [cytosol] + Putrescine [extracellular space] → ADP [cytosol] + Phosphate [cytosol] + H+ [cytosol] + Putrescine [cytosol]
   Genes: ANA_RS03215 and ANA_RS06680 and ANA_RS03220 and ANA_RS02855 and ANA_RS03225

5. L-arabinose transport via ABC system
   H2O [cytosol] + ATP [cytosol] + L-Arabinose [extracellular space] → ADP [cytosol] + Phosphate [cytosol] + H+ [cytosol] + L-Arabinose [cytosol]
   Genes: ANA_RS21465

6. ATP phosphohydrolase (disaccharide-importing), EC 3.6.3.18
   H2O [cytosol] + ATP [cytosol] + Amylotriose [extracellular space] → ADP [cytosol] + Phosphate [cytosol] + H+ [cytosol] + Amylotriose [cytosol]
   Genes: ANA_RS21460 and ANA_RS02060

7. ATP phosphohydrolase (polar-amino-acid-importing), EC 3.6.3.21
   H2O [cytosol] + ATP [cytosol] + L-Aspartate [extracellular space] → ADP [cytosol] + Phosphate [cytosol] + L-Aspartate [cytosol] + H+ [cytosol]
   Genes: ANA_RS08335

8. Maltose-ABC transport, EC 3.6.3.18, 3.6.3.19, 3.A.1.1.-
   H2O [cytosol] + ATP [cytosol] + Maltose [extracellular space] → ADP [cytosol] + Phosphate [cytosol] + H+ [cytosol] + Maltose [cytosol]
   Genes: ANA_RS21465 or (ANA_RS21460 and ANA_RS02060)

9. ATP phosphohydrolase (polar-amino-acid-importing), EC 3.6.3.21
   H2O [cytosol] + ATP [cytosol] + L-Glutamate [extracellular space] → ADP [cytosol] + Phosphate [cytosol] + L-Glutamate [cytosol] + H+ [cytosol]
   Genes: ANA_RS08335

10. Glycine betaine transport via ABC system, EC 3.A.1.12.-
   H2O [cytosol] + ATP [cytosol] + BET [extracellular space] → ADP [cytosol] + Phosphate [cytosol] + H+ [cytosol] + BET [cytosol]
   Genes: ANA_RS08400 or ANA_RS08405

11. nonpolar-amino-acid-transporting ATPase, EC 3.6.3.22
   H2O [cytosol] + ATP [cytosol] + L-Proline [extracellular space] → ADP [cytosol] + Phosphate [cytosol] + H+ [cytosol] + L-Proline [cytosol]
   Genes: ANA_RS08400 or ANA_RS08405

12. maltohexaose transport via ABC system
   H2O [cytosol] + ATP [cytosol] + Maltohexaose [extracellular space] → ADP [cytosol] + Phosphate [cytosol] + H+ [cytosol] + Maltohexaose [cytosol]
   Genes: ANA_RS21460 or ANA_RS02060

13. nonpolar-amino-acid-transporting ATPase, EC 3.6.3.22
   H2O [cytosol] + ATP [cytosol] + L-Isoleucine [extracellular space] → ADP [cytosol] + Phosphate [cytosol] + H+ [cytosol] + L-Isoleucine [cytosol]
   Genes: ANA_RS12655 or ANA_RS14625 or ANA_RS03445 or ANA_RS03455 or ANA_RS17915

14. ATP phosphohydrolase (polar-amino-acid-importing), EC 3.6.3.21, 7.4.2.1
   H2O [cytosol] + ATP [cytosol] + L-Glutamine [extracellular space] → ADP [cytosol] + Phosphate [cytosol] + L-Glutamine [cytosol] + H+ [cytosol]
   Genes: ANA_RS20335

15. nonpolar-amino-acid-transporting ATPase, EC 3.6.3.22
   H2O [cytosol] + ATP [cytosol] + L-Valine [extracellular space] → ADP [cytosol] + Phosphate [cytosol] + H+ [cytosol] + L-Valine [cytosol]
   Genes: ANA_RS12655 or ANA_RS14625 or ANA_RS03445 or ANA_RS03455 or ANA_RS17915

16. D-Glucose-ABC transport, EC 7.5.2.-
   H2O [cytosol] + ATP [cytosol] + D-Glucose [extracellular space] → ADP [cytosol] + Phosphate [cytosol] + D-Glucose [cytosol] + H+ [cytosol]
   Genes: ANA_RS21465

Genes: ANA_RS16055, ANA_RS12655, ANA_RS14625, ANA_RS03445, ANA_RS03455, ANA_RS17915, ANA_RS03215, ANA_RS06680, ANA_RS03220, ANA_RS02855, ANA_RS03225, ANA_RS21465, ANA_RS21460, ANA_RS02060, ANA_RS08335, ANA_RS08400, ANA_RS08405, ANA_RS20335

Subsystem: Transport, Inner Membrane